7-cyano-7-deazaguanine biosynthesis in Roseicitreum antarcticum

Class: Purine metabolism. Proteins placed by automatic annotation (unreviewed entries).

Member: 6-carboxytetrahydropterin synthase (EC 4.1.2.50). Genes: SAMN04488238_10258 (A0A1H2TH68)
  7,8-dihydroneopterin 3'-triphosphate + H2O = 6-carboxy-5,6,7,8-tetrahydropterin + triphosphate + acetaldehyde + 2 H(+) [RHEA:27966]
